Phospholipid metabolism in Novosphingobium fuchskuhlense

Class: Lipid metabolism. Proteins placed by automatic annotation (unreviewed entries).

Member: acyl phosphate:glycerol-3-phosphate acyltransferase (EC 2.3.1.275). Genes: plsY (AQZ52_11900, A0A117UVB2)
  an acyl phosphate + sn-glycerol 3-phosphate = a 1-acyl-sn-glycero-3-phosphate + phosphate [RHEA:34075]
Member: phosphate acyltransferase (EC 2.3.1.274). Genes: plsX (AQZ52_16705, A0A117UTB1)
  a fatty acyl-[ACP] + phosphate = an acyl phosphate + holo-[ACP] [RHEA:42292]
